Organism: Cytobacillus horneckiae. Proteins placed by automatic annotation (unreviewed entries).

Member: pyridoxal 5'-phosphate synthase (glutamine hydrolyzing) (EC 4.3.3.6). Genes: pdxS (CWS20_24310, A0A2N0ZA96)
  aldehydo-D-ribose 5-phosphate + D-glyceraldehyde 3-phosphate + L-glutamine = pyridoxal 5'-phosphate + L-glutamate + phosphate + 3 H2O + H(+) [RHEA:31507]
Member: pyridoxal 5'-phosphate synthase (glutamine hydrolyzing) (EC 4.3.3.6); glutaminase (EC 3.5.1.2). Genes: pdxT (CWS20_24315, A0A2N0ZA94)
  aldehydo-D-ribose 5-phosphate + D-glyceraldehyde 3-phosphate + L-glutamine = pyridoxal 5'-phosphate + L-glutamate + phosphate + 3 H2O + H(+) [RHEA:31507]
  L-glutamine + H2O = L-glutamate + NH4(+) [RHEA:15889]

Pathway: pyridoxal 5'-phosphate biosynthesis (cofactor biosynthesis) in Cytobacillus horneckiae.
